1-deoxy-D-xylulose 5-phosphate biosynthesis in Echinicola vietnamensis DSM 17526

Class: Metabolic intermediate biosynthesis. Proteins placed by automatic annotation (unreviewed entries).

Sub-pathway: 1-deoxy-D-xylulose 5-phosphate from D-glyceraldehyde 3-phosphate and pyruvate
Step 1 of 1: 1-deoxy-D-xylulose-5-phosphate synthase (EC 2.2.1.7). Genes: dxs (Echvi_0998, L0FTM7)
  D-glyceraldehyde 3-phosphate + pyruvate + H(+) = 1-deoxy-D-xylulose 5-phosphate + CO2 [RHEA:12605]
